Entner-Doudoroff pathway in Paraburkholderia fungorum

Class: Carbohydrate metabolism. Proteins placed by automatic annotation (unreviewed entries).

Member: phosphogluconate dehydratase (EC 4.2.1.12). Genes: edd (SAMN05443245_3011, A0A1H1E9B7)
  6-phospho-D-gluconate = 2-dehydro-3-deoxy-6-phospho-D-gluconate + H2O [RHEA:17277]
